A KEGG organism pathway
Organism: Rhodococcus ruber (Prokaryotes > Bacteria > Actinomycetota > Rhodococcus)
Projected from a reference pathway through KEGG orthologs, so not all of it need apply to this organism.

Reaction sequence 1
(1) Acetyl-CoA + Oxaloacetate <=> Citrate. Citrate + CoA <=> Acetyl-CoA + H2O + Oxaloacetate (R00351, EC 2.3.3.1). Catalysed by citrate synthase: CS378_11740, CS378_21370, CS378_21400.
(2) Citrate <=> Isocitrate. Citrate <=> cis-Aconitate + H2O (R01325, EC 4.2.1.3). Catalysed by aconitate hydratase A / 2-methylisocitrate dehydratase: acnA (CS378_03135). Then: Isocitrate <=> cis-Aconitate + H2O (R01900, EC 4.2.1.3). Catalysed by aconitate hydratase A / 2-methylisocitrate dehydratase: acnA. Alternatively: Citrate <=> Isocitrate (R01324, EC 4.2.1.3). Catalysed by aconitate hydratase A / 2-methylisocitrate dehydratase: acnA.
(3) Isocitrate => 2-Oxoglutarate. Isocitrate + NADP+ <=> Oxalosuccinate + NADPH + H+ (R01899, EC 1.1.1.42). Catalysed by isocitrate dehydrogenase: CS378_07235. Then: Oxalosuccinate <=> 2-Oxoglutarate + CO2 (R00268, EC 1.1.1.42). Catalysed by isocitrate dehydrogenase: CS378_07235. Alternatively: Isocitrate + NADP+ <=> 2-Oxoglutarate + CO2 + NADPH + H+ (R00267, EC 1.1.1.42). Catalysed by isocitrate dehydrogenase: CS378_07235.
(4) 2-Oxoglutarate + Enzyme N6-(lipoyl)lysine => [Dihydrolipoyllysine-residue succinyltransferase] S-succinyldihydrolipoyllysine. 2-Oxoglutarate + Thiamin diphosphate <=> 3-Carboxy-1-hydroxypropyl-ThPP + CO2 (R00621, EC 1.2.4.2). Catalysed by multifunctional 2-oxoglutarate metabolism enzyme: kgd (CS378_23630). Then: 3-Carboxy-1-hydroxypropyl-ThPP + Enzyme N6-(lipoyl)lysine <=> [Dihydrolipoyllysine-residue succinyltransferase] S-succinyldihydrolipoyllysine + Thiamin diphosphate (R03316, EC 1.2.4.2). Catalysed by multifunctional 2-oxoglutarate metabolism enzyme: kgd. Alternatively: 2-Oxoglutarate + Enzyme N6-(lipoyl)lysine <=> [Dihydrolipoyllysine-residue succinyltransferase] S-succinyldihydrolipoyllysine + CO2 (R01700, EC 1.2.4.2). Catalysed by multifunctional 2-oxoglutarate metabolism enzyme: kgd.
(5) [Dihydrolipoyllysine-residue succinyltransferase] S-succinyldihydrolipoyllysine <=> Succinyl-CoA + Enzyme N6-(dihydrolipoyl)lysine. Succinyl-CoA + Enzyme N6-(dihydrolipoyl)lysine <=> CoA + [Dihydrolipoyllysine-residue succinyltransferase] S-succinyldihydrolipoyllysine (R02570, EC 2.3.1.61). Catalysed by multifunctional 2-oxoglutarate metabolism enzyme: kgd.
(6) Enzyme N6-(dihydrolipoyl)lysine <=> Enzyme N6-(lipoyl)lysine. Enzyme N6-(dihydrolipoyl)lysine + NAD+ <=> Enzyme N6-(lipoyl)lysine + NADH + H+ (R07618, EC 1.8.1.4). Catalysed by dihydrolipoyl dehydrogenase: lpdA (CS378_09335), lpdA (CS378_11970).
  Alternative to steps 4-5: 2-Oxoglutarate <=> Succinyl-CoA. 2 Reduced ferredoxin + Succinyl-CoA + CO2 + 2 H+ <=> 2 Oxidized ferredoxin + 2-Oxoglutarate + CoA (R01197, EC 1.2.7.11, 1.2.7.3). Catalysed by 2-oxoglutarate/2-oxoacid ferredoxin oxidoreductase subunit alpha: CS378_14285; 2-oxoglutarate/2-oxoacid ferredoxin oxidoreductase subunit beta: CS378_14280.
(7) Succinyl-CoA <=> Succinate. ATP + Succinate + CoA <=> ADP + Orthophosphate + Succinyl-CoA (R00405, EC 6.2.1.5). Catalysed by succinyl-CoA synthetase alpha subunit: CS378_21910; succinyl-CoA synthetase beta subunit: CS378_21905. Alternatively: Succinyl-CoA + Acetate <=> Acetyl-CoA + Succinate (R10343, EC 2.8.3.18). Catalysed by succinyl-CoA:acetate CoA-transferase: CS378_00925.
(8) Succinate <=> Fumarate. Quinone + Succinate <=> Hydroquinone + Fumarate (R02164, EC 1.3.5.1). Catalysed by succinate dehydrogenase flavoprotein subunit: CS378_04710, CS378_07195; succinate dehydrogenase iron-sulfur subunit: CS378_04705, CS378_07200; succinate dehydrogenase cytochrome b subunit: sdhC (CS378_07185); succinate dehydrogenase membrane anchor subunit: CS378_07190.
(9) Fumarate <=> (S)-Malate. (S)-Malate <=> Fumarate + H2O (R01082, EC 4.2.1.2). Catalysed by fumarate hydratase, class I: CS378_23225; fumarate hydratase, class II: aspA (CS378_22820).
(10) (S)-Malate => Oxaloacetate. (S)-Malate + Quinone <=> Oxaloacetate + Hydroquinone (R00361, EC 1.1.5.4). Catalysed by malate dehydrogenase (quinone): CS378_01345.

Reaction sequence 2
(1) Pyruvate + Thiamin diphosphate => 2-(alpha-Hydroxyethyl)thiamine diphosphate. Pyruvate + Thiamin diphosphate <=> 2-(alpha-Hydroxyethyl)thiamine diphosphate + CO2 (R00014, EC 1.2.4.1). Catalysed by pyruvate dehydrogenase E1 component subunit alpha: pdhA (CS378_04430); pyruvate dehydrogenase E1 component subunit beta: CS378_04425; pyruvate dehydrogenase E1 component: aceE (CS378_05495).
(2) 2-(alpha-Hydroxyethyl)thiamine diphosphate + Enzyme N6-(lipoyl)lysine <=> [Dihydrolipoyllysine-residue acetyltransferase] S-acetyldihydrolipoyllysine + Thiamin diphosphate (R03270, EC 1.2.4.1). Catalysed by pyruvate dehydrogenase E1 component subunit alpha: pdhA; pyruvate dehydrogenase E1 component subunit beta: CS378_04425; pyruvate dehydrogenase E1 component: aceE.
(3) [Dihydrolipoyllysine-residue acetyltransferase] S-acetyldihydrolipoyllysine <=> Acetyl-CoA + Enzyme N6-(dihydrolipoyl)lysine. Acetyl-CoA + Enzyme N6-(dihydrolipoyl)lysine <=> CoA + [Dihydrolipoyllysine-residue acetyltransferase] S-acetyldihydrolipoyllysine (R02569, EC 2.3.1.12). Catalysed by pyruvate dehydrogenase E2 component (dihydrolipoyllysine-residue acetyltransferase): CS378_04420, sucB (CS378_05280), CS378_11975.
  Alternative to steps 1-3: Pyruvate => Acetyl-CoA. Pyruvate + CoA + NAD+ <=> Acetyl-CoA + CO2 + NADH + H+ (R00209, EC 1.2.1.104). Catalysed by pyruvate dehydrogenase E1 component subunit alpha: pdhA; pyruvate dehydrogenase E1 component subunit beta: CS378_04425; pyruvate dehydrogenase E1 component: aceE; dihydrolipoyl dehydrogenase: lpdA; pyruvate dehydrogenase E2 component (dihydrolipoyllysine-residue acetyltransferase): CS378_04420, sucB, CS378_11975. Alternatively: 2 Reduced ferredoxin + Acetyl-CoA + CO2 + 2 H+ <=> 2 Oxidized ferredoxin + Pyruvate + CoA (R01196, EC 1.2.7.1, 1.2.7.11). Catalysed by 2-oxoglutarate/2-oxoacid ferredoxin oxidoreductase subunit alpha: CS378_14285; 2-oxoglutarate/2-oxoacid ferredoxin oxidoreductase subunit beta: CS378_14280; pyruvate-ferredoxin/flavodoxin oxidoreductase: nifJ (CS378_13290). Alternatively: Pyruvate + CoA + Oxidized flavodoxin <=> Acetyl-CoA + CO2 + Reduced flavodoxin (R10866, EC 1.2.8.1). Catalysed by pyruvate-ferredoxin/flavodoxin oxidoreductase: nifJ.
(4) Enzyme N6-(dihydrolipoyl)lysine <=> Enzyme N6-(lipoyl)lysine. Reaction R07618 (lpdA), as in step 6 of reaction sequence 1.

Further reactions
  Oxaloacetate => Phosphoenolpyruvate. GTP + Oxaloacetate <=> GDP + Phosphoenolpyruvate + CO2 (R00431, EC 4.1.1.32). Catalysed by phosphoenolpyruvate carboxykinase (GTP): CS378_12375.
  Oxaloacetate => Phosphoenolpyruvate. ITP + Oxaloacetate <=> IDP + Phosphoenolpyruvate + CO2 (R00726, EC 4.1.1.32). Catalysed by phosphoenolpyruvate carboxykinase (GTP): CS378_12375.
  Pyruvate => Oxaloacetate. ATP + Pyruvate + HCO3- <=> ADP + Orthophosphate + Oxaloacetate (R00344, EC 6.4.1.1). Catalysed by pyruvate carboxylase: CS378_00970.

Compounds on the reference map, across all species
Pyruvate; Acetyl-CoA; 2-Oxoglutarate; Oxaloacetate; Succinate; Thiamin diphosphate; Phosphoenolpyruvate; Succinyl-CoA; Fumarate; (S)-Malate; Citrate; Isocitrate; cis-Aconitate; 2-(alpha-Hydroxyethyl)thiamine diphosphate; Oxalosuccinate; 3-Carboxy-1-hydroxypropyl-ThPP; Enzyme N6-(lipoyl)lysine; Enzyme N6-(dihydrolipoyl)lysine; [Dihydrolipoyllysine-residue succinyltransferase] S-succinyldihydrolipoyllysine; [Dihydrolipoyllysine-residue acetyltransferase] S-acetyldihydrolipoyllysine

The pathway described above: Citrate cycle (TCA cycle) - Rhodococcus ruber
KEGG pathway rrz00020
Class: Metabolism > Carbohydrate metabolism

The citrate cycle (TCA cycle, Krebs cycle) is an important aerobic pathway for the final steps of the oxidation of carbohydrates and fatty acids. The cycle starts with acetyl-CoA, the activated form of acetate, derived from glycolysis and pyruvate oxidation for carbohydrates and from beta oxidation of fatty acids. The two-carbon acetyl group in acetyl-CoA is transferred to the four-carbon compound of oxaloacetate to form the six-carbon compound of citrate. In a series of reactions two carbons in citrate are oxidized to CO2 and the reaction pathway supplies NADH for use in the oxidative phosphorylation and other metabolic processes. The pathway also supplies important precursor metabolites including 2-oxoglutarate. At the end of the cycle the remaining four-carbon part is transformed back to oxaloacetate. According to the genome sequence data, many organisms seem to lack genes for the full cycle, but contain genes for specific segments.

Modules complete in this genome
  Citrate cycle, first carbon oxidation, oxaloacetate => 2-oxoglutarate (M00010)
  Citrate cycle, second carbon oxidation, 2-oxoglutarate => oxaloacetate (M00011)
  Gluconeogenesis, oxaloacetate => fructose-6P (M00003)
  Citrate cycle (TCA cycle, Krebs cycle) (M00009)
  Pyruvate oxidation, pyruvate => acetyl-CoA (M00307)

Related pathways
  Glycolysis / Gluconeogenesis; Ascorbate and aldarate metabolism; Fatty acid biosynthesis; Fatty acid degradation; Oxidative phosphorylation; Arginine biosynthesis; Alanine, aspartate and glutamate metabolism; Valine, leucine and isoleucine degradation; Tyrosine metabolism; D-Amino acid metabolism; Glyoxylate and dicarboxylate metabolism
